DNA replication in Sphingomonas xinjiangensis

Class: Genetic information processing. Proteins placed by automatic annotation (unreviewed entries).

Member: ribonucleoside-diphosphate reductase (EC 1.17.4.1). Genes: FHT02_001313 (A0A840YCR2), FHT02_002800 (A0A840YFF4)
  a 2'-deoxyribonucleoside 5'-diphosphate + [thioredoxin]-disulfide + H2O = a ribonucleoside 5'-diphosphate + [thioredoxin]-dithiol [RHEA:23252]
